A KEGG organism pathway
Organism: Candidatus Methylomirabilis oxygeniifera (Prokaryotes > Bacteria > Bacteria incertae sedis > Methylomirabilis)
Derived from the reference map by orthology, which does not show that the pathway is active here.

[Genes]
DAMO_1011: putative Vesicle-fusing ATPase [K13525]
DAMO_0987: putative HspC2 heat shock protein [K13993]
DAMO_0998: protein of unknown function [K13993]
DAMO_2768: Heat shock protein Hsp20 [K13993]

The pathway described above: Protein processing in endoplasmic reticulum - Candidatus Methylomirabilis oxygeniifera
KEGG pathway mox04141
Class: Genetic Information Processing > Folding, sorting and degradation
